Organism: Pseudomonas cerasi. Proteins placed by automatic annotation (unreviewed entries).

Member: dTDP-4-dehydrorhamnose reductase (EC 1.1.1.133). Genes: rfbD (PL963_00394, A0A193SK91), PL963_04568 (A0A193SUN5)
  dTDP-beta-L-rhamnose + NADP(+) = dTDP-4-dehydro-beta-L-rhamnose + NADPH + H(+) [RHEA:21796]

Pathway: LPS O-antigen biosynthesis (bacterial outer membrane biogenesis) in Pseudomonas cerasi.
